A KEGG organism pathway
Organism: Devosia algicola (Prokaryotes > Bacteria > Alphaproteobacteria > Devosia)
Projected from a reference pathway through KEGG orthologs, so not all of it need apply to this organism.

Reaction sequence 1 (genes listed for only part of it):
Step 1: Acetyl-CoA <=> Malonyl-CoA. ATP + Acetyl-CoA + HCO3- <=> ADP + Orthophosphate + Malonyl-CoA (R00742, EC 6.4.1.2). Catalysed by acetyl-CoA carboxylase carboxyl transferase subunit alpha: PSQ19_11315; acetyl-CoA carboxylase carboxyl transferase subunit beta: accD (PSQ19_14905); acetyl-CoA carboxylase biotin carboxyl carrier protein: accB (PSQ19_04850).
Step 2: Malonyl-CoA => Malonyl-[acyl-carrier protein]. Malonyl-CoA + Acyl-carrier protein <=> CoA + Malonyl-[acyl-carrier protein] (R01626, EC 2.3.1.39). Catalysed by [acyl-carrier-protein] S-malonyltransferase: fabD (PSQ19_05775).
Step 3: From the substrate of step 1: Acetyl-CoA => Acetyl-[acyl-carrier protein]. Reaction R01624. No gene is listed for this step.
Step 4: Acetyl-[acyl-carrier protein] + Malonyl-[acyl-carrier protein] => Acetoacetyl-[acp]. Acetyl-[acyl-carrier protein] + Malonyl-[acyl-carrier protein] <=> Acetoacetyl-[acp] + CO2 + Acyl-carrier protein (R04355, EC 2.3.1.179, 2.3.1.41). Catalysed by 3-oxoacyl-[acyl-carrier-protein] synthase I: fabB (PSQ19_14605); 3-oxoacyl-[acyl-carrier-protein] synthase II: fabF (PSQ19_05760), fabF (PSQ19_06645).
Alternative to steps 3-4: Acetyl-CoA + Malonyl-[acyl-carrier protein] => Acetoacetyl-[acp]. Acetyl-CoA + Malonyl-[acyl-carrier protein] <=> Acetoacetyl-[acp] + CoA + CO2 (R10707, EC 2.3.1.180). Catalysed by 3-oxoacyl-[acyl-carrier-protein] synthase III: PSQ19_02000.

Further reactions:
Acetoacetyl-[acp] <=> (3R)-3-Hydroxybutanoyl-[acyl-carrier protein]. (3R)-3-Hydroxybutanoyl-[acyl-carrier protein] + NADP+ <=> Acetoacetyl-[acp] + NADPH + H+ (R04533, EC 1.1.1.100). Catalysed by 3-oxoacyl-[acyl-carrier protein] reductase: fabG (PSQ19_05770), PSQ19_10795, PSQ19_17055.
(3R)-3-Hydroxybutanoyl-[acyl-carrier protein] <=> But-2-enoyl-[acyl-carrier protein]. (3R)-3-Hydroxybutanoyl-[acyl-carrier protein] <=> But-2-enoyl-[acyl-carrier protein] + H2O (R04428, EC 4.2.1.59). Catalysed by 3-hydroxyacyl-[acyl-carrier protein] dehydratase / trans-2-decenoyl-[acyl-carrier protein] isomerase: fabA (PSQ19_14600); 3-hydroxyacyl-[acyl-carrier-protein] dehydratase: fabZ (PSQ19_03355).
Butyryl-[acp] + Malonyl-[acyl-carrier protein] => 3-Oxohexanoyl-[acp]. Butyryl-[acp] + Malonyl-[acyl-carrier protein] <=> 3-Oxohexanoyl-[acp] + CO2 + Acyl-carrier protein (R04952, EC 2.3.1.179, 2.3.1.41). Catalysed by 3-oxoacyl-[acyl-carrier-protein] synthase I: fabB; 3-oxoacyl-[acyl-carrier-protein] synthase II: fabF.
3-Oxohexanoyl-[acp] <=> (3R)-3-Hydroxyhexanoyl-[acyl-carrier protein]. (3R)-3-Hydroxyhexanoyl-[acyl-carrier protein] + NADP+ <=> 3-Oxohexanoyl-[acp] + NADPH + H+ (R04953, EC 1.1.1.100). Catalysed by 3-oxoacyl-[acyl-carrier protein] reductase: fabG, PSQ19_10795, PSQ19_17055.
(3R)-3-Hydroxyhexanoyl-[acyl-carrier protein] <=> trans-Hex-2-enoyl-[acp]. (3R)-3-Hydroxyhexanoyl-[acyl-carrier protein] <=> trans-Hex-2-enoyl-[acp] + H2O (R04954, EC 4.2.1.59). Catalysed by 3-hydroxyacyl-[acyl-carrier protein] dehydratase / trans-2-decenoyl-[acyl-carrier protein] isomerase: fabA; 3-hydroxyacyl-[acyl-carrier-protein] dehydratase: fabZ.
Hexanoyl-[acp] + Malonyl-[acyl-carrier protein] => 3-Oxooctanoyl-[acp]. Hexanoyl-[acp] + Malonyl-[acyl-carrier protein] <=> 3-Oxooctanoyl-[acp] + CO2 + Acyl-carrier protein (R04957, EC 2.3.1.179, 2.3.1.41). Catalysed by 3-oxoacyl-[acyl-carrier-protein] synthase I: fabB; 3-oxoacyl-[acyl-carrier-protein] synthase II: fabF.
3-Oxooctanoyl-[acp] <=> (3R)-3-Hydroxyoctanoyl-[acyl-carrier protein]. (3R)-3-Hydroxyoctanoyl-[acyl-carrier protein] + NADP+ <=> 3-Oxooctanoyl-[acp] + NADPH + H+ (R04536, EC 1.1.1.100). Catalysed by 3-oxoacyl-[acyl-carrier protein] reductase: fabG, PSQ19_10795, PSQ19_17055.
(3R)-3-Hydroxyoctanoyl-[acyl-carrier protein] <=> trans-Oct-2-enoyl-[acp]. (3R)-3-Hydroxyoctanoyl-[acyl-carrier protein] <=> trans-Oct-2-enoyl-[acp] + H2O (R04537, EC 4.2.1.59). Catalysed by 3-hydroxyacyl-[acyl-carrier protein] dehydratase / trans-2-decenoyl-[acyl-carrier protein] isomerase: fabA; 3-hydroxyacyl-[acyl-carrier-protein] dehydratase: fabZ.
Octanoyl-[acp] + Malonyl-[acyl-carrier protein] => 3-Oxodecanoyl-[acp]. Octanoyl-[acp] + Malonyl-[acyl-carrier protein] <=> 3-Oxodecanoyl-[acp] + CO2 + Acyl-carrier protein (R04960, EC 2.3.1.179, 2.3.1.41). Catalysed by 3-oxoacyl-[acyl-carrier-protein] synthase I: fabB; 3-oxoacyl-[acyl-carrier-protein] synthase II: fabF.
3-Oxodecanoyl-[acp] <=> (3R)-3-Hydroxydecanoyl-[acyl-carrier protein]. (3R)-3-Hydroxydecanoyl-[acyl-carrier protein] + NADP+ <=> 3-Oxodecanoyl-[acp] + NADPH (R04534, EC 1.1.1.100). Catalysed by 3-oxoacyl-[acyl-carrier protein] reductase: fabG, PSQ19_10795, PSQ19_17055.
(3R)-3-Hydroxydecanoyl-[acyl-carrier protein] <=> trans-Dec-2-enoyl-[acp]. (3R)-3-Hydroxydecanoyl-[acyl-carrier protein] <=> trans-Dec-2-enoyl-[acp] + H2O (R04535, EC 4.2.1.59). Catalysed by 3-hydroxyacyl-[acyl-carrier protein] dehydratase / trans-2-decenoyl-[acyl-carrier protein] isomerase: fabA; 3-hydroxyacyl-[acyl-carrier-protein] dehydratase: fabZ.
Decanoyl-[acp] + Malonyl-[acyl-carrier protein] => 3-Oxododecanoyl-[acp]. Decanoyl-[acp] + Malonyl-[acyl-carrier protein] <=> 3-Oxododecanoyl-[acp] + CO2 + Acyl-carrier protein (R04963, EC 2.3.1.179, 2.3.1.41). Catalysed by 3-oxoacyl-[acyl-carrier-protein] synthase I: fabB; 3-oxoacyl-[acyl-carrier-protein] synthase II: fabF.
3-Oxododecanoyl-[acp] <=> (3R)-3-Hydroxydodecanoyl-[acyl-carrier protein]. (3R)-3-Hydroxydodecanoyl-[acyl-carrier protein] + NADP+ <=> 3-Oxododecanoyl-[acp] + NADPH + H+ (R04964, EC 1.1.1.100). Catalysed by 3-oxoacyl-[acyl-carrier protein] reductase: fabG, PSQ19_10795, PSQ19_17055.
(3R)-3-Hydroxydodecanoyl-[acyl-carrier protein] <=> trans-Dodec-2-enoyl-[acp]. (3R)-3-Hydroxydodecanoyl-[acyl-carrier protein] <=> trans-Dodec-2-enoyl-[acp] + H2O (R04965, EC 4.2.1.59). Catalysed by 3-hydroxyacyl-[acyl-carrier protein] dehydratase / trans-2-decenoyl-[acyl-carrier protein] isomerase: fabA; 3-hydroxyacyl-[acyl-carrier-protein] dehydratase: fabZ.
Dodecanoyl-[acyl-carrier protein] + Malonyl-[acyl-carrier protein] => 3-Oxotetradecanoyl-[acp]. Dodecanoyl-[acyl-carrier protein] + Malonyl-[acyl-carrier protein] <=> 3-Oxotetradecanoyl-[acp] + CO2 + Acyl-carrier protein (R04726, EC 2.3.1.179, 2.3.1.41). Catalysed by 3-oxoacyl-[acyl-carrier-protein] synthase I: fabB; 3-oxoacyl-[acyl-carrier-protein] synthase II: fabF.
3-Oxotetradecanoyl-[acp] <=> (3R)-3-Hydroxytetradecanoyl-[acyl-carrier protein]. (3R)-3-Hydroxytetradecanoyl-[acyl-carrier protein] + NADP+ <=> 3-Oxotetradecanoyl-[acp] + NADPH + H+ (R04566, EC 1.1.1.100). Catalysed by 3-oxoacyl-[acyl-carrier protein] reductase: fabG, PSQ19_10795, PSQ19_17055.
(3R)-3-Hydroxytetradecanoyl-[acyl-carrier protein] <=> trans-Tetradec-2-enoyl-[acp]. (3R)-3-Hydroxytetradecanoyl-[acyl-carrier protein] <=> trans-Tetradec-2-enoyl-[acp] + H2O (R04568, EC 4.2.1.59). Catalysed by 3-hydroxyacyl-[acyl-carrier protein] dehydratase / trans-2-decenoyl-[acyl-carrier protein] isomerase: fabA; 3-hydroxyacyl-[acyl-carrier-protein] dehydratase: fabZ.
Tetradecanoyl-[acp] + Malonyl-[acyl-carrier protein] => 3-Oxohexadecanoyl-[acp]. Tetradecanoyl-[acp] + Malonyl-[acyl-carrier protein] <=> 3-Oxohexadecanoyl-[acp] + CO2 + Acyl-carrier protein (R04968, EC 2.3.1.179, 2.3.1.41). Catalysed by 3-oxoacyl-[acyl-carrier-protein] synthase I: fabB; 3-oxoacyl-[acyl-carrier-protein] synthase II: fabF.
3-Oxohexadecanoyl-[acp] <=> (3R)-3-Hydroxypalmitoyl-[acyl-carrier protein]. (3R)-3-Hydroxypalmitoyl-[acyl-carrier protein] + NADP+ <=> 3-Oxohexadecanoyl-[acp] + NADPH + H+ (R04543, EC 1.1.1.100). Catalysed by 3-oxoacyl-[acyl-carrier protein] reductase: fabG, PSQ19_10795, PSQ19_17055.
(3R)-3-Hydroxypalmitoyl-[acyl-carrier protein] <=> trans-Hexadec-2-enoyl-[acp]. (3R)-3-Hydroxypalmitoyl-[acyl-carrier protein] <=> trans-Hexadec-2-enoyl-[acp] + H2O (R04544, EC 4.2.1.59). Catalysed by 3-hydroxyacyl-[acyl-carrier protein] dehydratase / trans-2-decenoyl-[acyl-carrier protein] isomerase: fabA; 3-hydroxyacyl-[acyl-carrier-protein] dehydratase: fabZ.
Hexadecanoic acid => Palmitoyl-CoA. ATP + Hexadecanoic acid + CoA <=> AMP + Palmitoyl-CoA + Diphosphate (R01280, EC 6.2.1.3). Catalysed by long-chain-fatty-acid---CoA ligase: PSQ19_10050.
Acyl-[acyl-carrier protein] + Malonyl-[acyl-carrier protein] => 3-Oxoacyl-[acyl-carrier protein]. Acyl-[acyl-carrier protein] + Malonyl-[acyl-carrier protein] <=> 3-Oxoacyl-[acyl-carrier protein] + CO2 + Acyl-carrier protein (R02768, EC 2.3.1.179, 2.3.1.41). Catalysed by 3-oxoacyl-[acyl-carrier-protein] synthase I: fabB; 3-oxoacyl-[acyl-carrier-protein] synthase II: fabF.
3-Oxoacyl-[acyl-carrier protein] <=> (3R)-3-Hydroxyacyl-[acyl-carrier protein]. (3R)-3-Hydroxyacyl-[acyl-carrier protein] + NADP+ <=> 3-Oxoacyl-[acyl-carrier protein] + NADPH + H+ (R02767, EC 1.1.1.100). Catalysed by 3-oxoacyl-[acyl-carrier protein] reductase: fabG, PSQ19_10795, PSQ19_17055.
(3R)-3-Hydroxyacyl-[acyl-carrier protein] <=> trans-2,3-Dehydroacyl-[acyl-carrier protein]. (3R)-3-Hydroxyacyl-[acyl-carrier protein] <=> trans-2,3-Dehydroacyl-[acyl-carrier protein] + H2O (R10208, EC 4.2.1.59). Catalysed by 3-hydroxyacyl-[acyl-carrier protein] dehydratase / trans-2-decenoyl-[acyl-carrier protein] isomerase: fabA; 3-hydroxyacyl-[acyl-carrier-protein] dehydratase: fabZ.
Hexadecanoyl-[acp] + Malonyl-[acyl-carrier protein] => 3-Oxostearoyl-[acp]. Hexadecanoyl-[acp] + Malonyl-[acyl-carrier protein] <=> 3-Oxostearoyl-[acp] + Acyl-carrier protein + CO2 (R07762, EC 2.3.1.179, 2.3.1.41). Catalysed by 3-oxoacyl-[acyl-carrier-protein] synthase I: fabB; 3-oxoacyl-[acyl-carrier-protein] synthase II: fabF.
3-Oxostearoyl-[acp] <=> (3R)-3-Hydroxyoctadecanoyl-[acyl-carrier protein]. 3-Oxostearoyl-[acp] + NADPH + H+ <=> (3R)-3-Hydroxyoctadecanoyl-[acyl-carrier protein] + NADP+ (R07763, EC 1.1.1.100). Catalysed by 3-oxoacyl-[acyl-carrier protein] reductase: fabG, PSQ19_10795, PSQ19_17055.
(3R)-3-Hydroxyoctadecanoyl-[acyl-carrier protein] <=> (2E)-Octadecenoyl-[acp]. (3R)-3-Hydroxyoctadecanoyl-[acyl-carrier protein] <=> (2E)-Octadecenoyl-[acp] + H2O (R07764, EC 2.3.1.-, 4.2.1.-). Catalysed by 3-hydroxyacyl-[acyl-carrier-protein] dehydratase: fabZ.
trans-Dec-2-enoyl-[acp] <=> cis-Dec-3-enoyl-[acp] (R07639, EC 5.3.3.14). Catalysed by 3-hydroxyacyl-[acyl-carrier protein] dehydratase / trans-2-decenoyl-[acyl-carrier protein] isomerase: fabA.
Long-chain fatty acid => Long-chain acyl-CoA. ATP + Long-chain fatty acid + CoA <=> AMP + Diphosphate + Long-chain acyl-CoA (R00390, EC 6.2.1.3). Catalysed by long-chain-fatty-acid---CoA ligase: PSQ19_10050.

Other genes on the map:
PSQ19_05765: acyl carrier protein [K02078]

The pathway described above: Fatty acid biosynthesis - Devosia algicola
KEGG pathway dag00061
Class: Metabolism > Lipid metabolism

Modules complete in this genome:
beta-Oxidation, acyl-CoA synthesis (M00086)
